RAB32
Organism: Homo sapiens
Evidence: text mining, prediction, high-throughput screens or automatic expansion of pathway diagrams; not curated as such by hand
Identifier: Q13637
Protein name: Ras-related protein Rab-32

Text-mined or predicted regulation:
Transcription factors without a cited paper, each regulates transcription of RAB32: CEBPA, FOS, FOXA1, GATA2, GATA3, HNF4A, MITF, STAT1, TAL1, TFAP2C [PAZAR, DoRothEA confidence D]; CTCF [HOCOMOCO, PAZAR, DoRothEA confidence C]; SATB1 [ReMap, DoRothEA confidence D]